Receptor: dcc
Organism: Xenopus tropicalis

Ligands in cell-cell communication lists:
app: listed by ConnectomeDB2025; inferred from the human pair; PMID 22782894
cbln4: listed by ConnectomeDB2025; inferred from the human pair; PMID 24400119
draxin: listed by ConnectomeDB2025; inferred from the human pair; PMID 29503192
ntn1: listed by ConnectomeDB2025; inferred from the human pair; PMID 12810718, 22782894, 29503192, 8861902
ntn3: listed by ConnectomeDB2025; inferred from the human pair; PMID 10366627
ntn4: listed by ConnectomeDB2025; inferred from the human pair; PMID 17174565